L-lysine biosynthesis via DAP pathway in Sphingobium algorifonticola

Class: Amino-acid biosynthesis. Proteins placed by automatic annotation (unreviewed entries).

Sub-pathway: (S)-tetrahydrodipicolinate from L-aspartate
Step 1 of 4: aspartate kinase (EC 2.7.2.4). Genes: ENE74_05705 (A0A437J8E5)
  L-aspartate + ATP = 4-phospho-L-aspartate + ADP [RHEA:23776]
Step 2 of 4: aspartate-semialdehyde dehydrogenase (EC 1.2.1.11). Genes: asd (ENE74_10530, A0A437J6U3)
  L-aspartate 4-semialdehyde + phosphate + NADP(+) = 4-phospho-L-aspartate + NADPH + H(+) [RHEA:24284]
Step 3 of 4: 4-hydroxy-tetrahydrodipicolinate synthase (EC 4.3.3.7). Genes: dapA (ENE74_05505, A0A437J8N5)
  L-aspartate 4-semialdehyde + pyruvate = (2S,4S)-4-hydroxy-2,3,4,5-tetrahydrodipicolinate + H2O + H(+) [RHEA:34171]
Step 4 of 4: 4-hydroxy-tetrahydrodipicolinate reductase (EC 1.17.1.8). Genes: dapB (ENE74_06680, A0A437JA67)
  (S)-2,3,4,5-tetrahydrodipicolinate + NAD(+) + H2O = (2S,4S)-4-hydroxy-2,3,4,5-tetrahydrodipicolinate + NADH + H(+) [RHEA:35323]
  (S)-2,3,4,5-tetrahydrodipicolinate + NADP(+) + H2O = (2S,4S)-4-hydroxy-2,3,4,5-tetrahydrodipicolinate + NADPH + H(+) [RHEA:35331]

Sub-pathway: LL-2,6-diaminopimelate from (S)-tetrahydrodipicolinate (succinylase route)
Step 1 of 3: 2,3,4,5-tetrahydropyridine-2,6-dicarboxylate N-succinyltransferase (EC 2.3.1.117). Genes: dapD (ENE74_05550, A0A437J8B5)
  (S)-2,3,4,5-tetrahydrodipicolinate + succinyl-CoA + H2O = (S)-2-succinylamino-6-oxoheptanedioate + CoA [RHEA:17325]
Step 3 of 3: succinyl-diaminopimelate desuccinylase (EC 3.5.1.18). Genes: dapE (ENE74_05920, A0A437J8V5)
  N-succinyl-(2S,6S)-2,6-diaminopimelate + H2O = (2S,6S)-2,6-diaminopimelate + succinate [RHEA:22608]

Sub-pathway: DL-2,6-diaminopimelate from LL-2,6-diaminopimelate
Step 1 of 1: diaminopimelate epimerase (EC 5.1.1.7). Genes: dapF (ENE74_00110, A0A437JBC9)
  (2S,6S)-2,6-diaminopimelate = meso-2,6-diaminopimelate [RHEA:15393]

Sub-pathway: L-lysine from DL-2,6-diaminopimelate
Step 1 of 1: diaminopimelate decarboxylase (EC 4.1.1.20). Genes: lysA (ENE74_04970, A0A437JDH1)
  meso-2,6-diaminopimelate + H(+) = L-lysine + CO2 [RHEA:15101]
